1796606.3 (emmamglass/ProbioticsAndWomensHealth): Drug metabolism - other enzymes
Organism: Cupriavidus nantongensis
14 reactions and 12 genes.
The model file names no subsystems; reactions are grouped by the subsystem or pathway that their identifiers have in BiGG, VMH, KEGG or MetaCyc, so a group may be only a fragment of its pathway.
The model names genes by KEGG entries, such as cti:RALTA_A2693. These are probably homologs, not this organism's own genes.

reaction | equation | compartment | EC | gene rule | PMID
6-Methylthiopurine 5'-Monophosphate Ribonucleotide:Diphosphate Phospho-D-Ribosyltransferase | 6-Methylmercaptopurine + PRPP <-> 6-Methylthioinosine-5'-monophosphate + PPi + H+ | cytosol | 2.4.2.8 | cti:RALTA_A2693 | -
S-Adenosyl-L-Methionine:6-Thioinosine 5'-Monophosphate S-Methyltransferase | S-Adenosyl-L-methionine + 6-Thioinosine 5'-monophosphate <-> S-Adenosyl-homocysteine + H+ + 6-Methylthioinosine-5'-monophosphate | cytosol | 2.1.1.67 | hag:BB497_09270 | -
S-Adenosyl-L-Methionine:6-Thioguanosine Monophosphate S-Methyltransferase | S-Adenosyl-L-methionine + 6-Thioguanosine monophosphate <-> 6-Methylthioguanosine monophosphate + S-Adenosyl-homocysteine + H+ | cytosol | 2.1.1.67 | hag:BB497_09270 | -
6-Thioinosine 5'-Monophosphate:Diphosphate Phospho-D-Ribosyltransferase | Mercaptopurine + PRPP <-> 6-Thioinosine 5'-monophosphate + PPi + H+ | cytosol | 2.4.2.8 | cti:RALTA_A2693 | -
6-thioinosine 5'-monophosphate:NAD+ oxidoreductase | H2O + NAD + 6-Thioinosine 5'-monophosphate <-> 6-Thioxanthine 5'-monophosphate + NADH + H+ | cytosol | 1.1.1.205 | mja:MJ_1616 or tgg:A3K92_06745 or tpz:Tph_c08930 or cti:RALTA_A1666 | -
6-Thioxanthine 5'-Monophosphate:L-Glutamine Amido-Ligase (Amp-Forming) | H2O + ATP + L-Glutamine + 6-Thioxanthine 5'-monophosphate <-> 6-Thioguanosine monophosphate + PPi + AMP + L-Glutamate + 3 H+ | cytosol | 6.3.5.2 | cti:RALTA_A1664 or cti:RALTA_A1607 | -
6-Thioguanosine Monophosphate:Diphosphate Phospho-D-Ribosyltransferase | Thioguanine + PRPP <-> 6-Thioguanosine monophosphate + PPi + H+ | cytosol | 2.4.2.8 | cti:RALTA_A2693 | -
acetyl-CoA:acetylhydrazine N-acetyltransferase | Acetylhydrazine + Acetyl-CoA -> Diacetylhydrazine + CoA | cytosol | 2.3.1.5 | myv:G155_01320 | -
acetyl-CoA: isoniazid N-acetyltransferase | Isoniazid + Acetyl-CoA -> N-Acetylisoniazid + CoA | cytosol | 2.3.1.5 | myv:G155_01320 | -
S-Adenosyl-L-methionine:thiopurine S-methyltransferase | Thiopurine + S-Adenosyl-L-methionine -> Thiopurine S-methylether + S-Adenosyl-homocysteine + H+ | cytosol | 2.1.1.67 | hag:BB497_09270 | -
5'-deoxy-5-fluorouridine:phosphate deoxy-alpha-D-ribosyltransferase | 5-FU + 5-Deoxyribose-1-phosphate -> Doxifluridine + Phosphate | cytosol | 2.4.2.4 | aes:C2U30_09500 | -
5'-deoxy-5-fluorocytidine aminohydrolase | 5'-Deoxy-5-fluorocytidine + H2O + H+ <-> Doxifluridine + NH3 | cytosol | 3.5.4.5 | dau:Daud_2046 | -
5-fluorodeoxyuridine:phosphate deoxy-alpha-D-ribosyltransferase | deoxyribose-1-phosphate + 5-FU -> Floxuridine + Phosphate | cytosol | 2.4.2.4 | aes:C2U30_09500 | -
5,6-dihydro-5-fluorouracil amidohydrolase | 5-Fluorodihydrouracil + H2O <-> 2-Fluoro-3-ureidopropionic acid + H+ | cytosol | 3.5.2.2 | cti:RALTA_A2550 | -